# Homologous recombination - Polaribacter sp. Q13
KEGG pathway polq03440
Organism: Polaribacter sp. Q13 (Prokaryotes > Bacteria > Bacteroidota > Polaribacter)
The steps and any description are KEGG's general ones. This genome's genes are matched to them by orthology.
Class: Genetic Information Processing > Replication and repair

[Genes]
- recJ (JOP69_15645): (GenBank) single-stranded-DNA-specific exonuclease RecJ [K07462; EC 3.1.-.-]
- ssb (JOP69_11890): (GenBank) single-stranded DNA-binding protein [K03111]
- JOP69_13535: single-stranded DNA-binding protein [K03111]
- JOP69_05290: DNA replication/repair protein RecF [K03629]
- recO (JOP69_13120): (GenBank) DNA repair protein RecO [K03584]
- recR (JOP69_06935): (GenBank) recombination mediator RecR [K06187]
- recA (JOP69_12380): (GenBank) recombinase RecA [K03553]
- polA (JOP69_10425): (GenBank) DNA polymerase I [K02335; EC 2.7.7.7]
- ruvA (JOP69_11065): (GenBank) Holliday junction branch migration protein RuvA [K03550]
- ruvB (JOP69_10785): (GenBank) Holliday junction branch migration DNA helicase RuvB [K03551; EC 5.6.2.4]
- ruvC (JOP69_10065): (GenBank) crossover junction endodeoxyribonuclease RuvC [K01159; EC 3.1.21.10]
- JOP69_17705: DUF559 domain-containing protein [K03655; EC 5.6.2.4]
- dnaE (JOP69_09285): (GenBank) DNA polymerase III subunit alpha [K02337; EC 2.7.7.7]
- dnaN (JOP69_17170): (GenBank) DNA polymerase III subunit beta [K02338; EC 2.7.7.7]
- dnaX (JOP69_02475): (GenBank) DNA polymerase III subunit gamma/tau [K02343; EC 2.7.7.7]
- holA (JOP69_05135): (GenBank) DNA polymerase III subunit delta [K02340; EC 2.7.7.7]
- JOP69_10875: DNA polymerase III subunit delta' [K02341; EC 2.7.7.7]
- JOP69_02515: DNA polymerase III subunit epsilon [K02342; EC 2.7.7.7]
- JOP69_07835: 3'-5' exonuclease [K02342; EC 2.7.7.7]
- JOP69_09350: GIY-YIG nuclease family protein [K02342; EC 2.7.7.7]
- JOP69_17195: 3'-5' exonuclease [K02342; EC 2.7.7.7]
- JOP69_18505: 3'-5' exonuclease [K02342; EC 2.7.7.7]
- priA (JOP69_00925): (GenBank) primosomal protein N' [K04066; EC 5.6.2.4]
